Bacterial cellulose biosynthesis in Azospirillum doebereinerae

Class: Glycan metabolism. Proteins placed by automatic annotation (unreviewed entries).

Member: cellulose synthase (UDP-forming) (EC 2.4.1.12). Genes: bcsA (EJ913_19495, A0A3S0V4V1)
  [(1->4)-beta-D-glucosyl](n) + UDP-alpha-D-glucose = [(1->4)-beta-D-glucosyl](n+1) + UDP + H(+) [RHEA:19929]
Other members. Genes: EJ913_19490 (A0A433J5L9)
